AGORA2 Clostridium colicanis 209318: Propanoate metabolism
Organism: Clostridium colicanis 209318
3 reactions and 6 genes.

- 2-Oxobutanoate + CoA → Formate + Propanoyl-CoA in the cytosol. 2-Oxobutanoate formate lyase (EC 2.3.1.54), encoded by HMPREF1092_RS11320 or HMPREF1092_RS13800 or HMPREF1092_RS03255. MetaNetX MNXR3938.
- phosphate + Propanoyl-CoA → CoA + Propanoyl phosphate in the cytosol. Phosphate acetyltransferase (EC 2.3.1.8), encoded by HMPREF1092_RS04765. MetaNetX MNXR4501.
- ADP + Propanoyl phosphate ⇌ ATP + Propionate in the cytosol. Propionate kinase (EC 2.7.2.1), encoded by HMPREF1092_RS03610 or HMPREF1092_RS04770. MetaNetX MNXR4375.